Protoporphyrin-IX biosynthesis in Staphylococcus saccharolyticus

Class: Porphyrin-containing compound metabolism. Proteins placed by automatic annotation (unreviewed entries).

Sub-pathway: 5-aminolevulinate from L-glutamyl-tRNA(Glu)
Step 1 of 2: glutamyl-tRNA reductase (EC 1.2.1.70). Genes: hemA (NCTC11807_01361, A0A380H4E8)
  (S)-4-amino-5-oxopentanoate + tRNA(Glu) + NADP(+) = L-glutamyl-tRNA(Glu) + NADPH + H(+) [RHEA:12344]
Step 2 of 2: glutamate-1-semialdehyde 2,1-aminomutase (EC 5.4.3.8). Genes: gsaB (NCTC11807_01146, A0A380H548), hemL1 (NCTC11807_01365, A0A380H667)
  (S)-4-amino-5-oxopentanoate = 5-aminolevulinate [RHEA:14265]

Sub-pathway: coproporphyrinogen-III from 5-aminolevulinate
Step 1 of 4: porphobilinogen synthase (EC 4.2.1.24). Genes: hemB (NCTC11807_01364, A0A380H5C8)
  2 5-aminolevulinate = porphobilinogen + 2 H2O + H(+) [RHEA:24064]
Step 4 of 4: uroporphyrinogen decarboxylase (EC 4.1.1.37). Genes: hemE (NCTC11807_01215, A0A380H1S8)
  uroporphyrinogen III + 4 H(+) = coproporphyrinogen III + 4 CO2 [RHEA:19865]
